# Bacterial secretion system - Mesomycoplasma bovoculi
KEGG pathway mbc03070
Organism: Mesomycoplasma bovoculi (Prokaryotes > Bacteria > Mycoplasmatota > Mesomycoplasma)
Genes are placed on KEGG's reference pathway by orthology. The organism may not use every step.
Class: Environmental Information Processing > Membrane transport

[Genes]
- secA (MYB_01335): preprotein translocase subunit SecA [K03070; EC 7.4.2.8]
- secE (MYB_02570): preprotein translocase subunit SecE [K03073]
- secG (MYB_02185): preprotein translocase subunit SecG [K03075]
- secY (MYB_01590): preprotein translocase subunit SecY [K03076]
- ffh (MYB_02095): signal recognition particle subunit SRP54 [K03106; EC 3.6.5.4]
- ftsY (MYB_00555): fused signal recognition particle receptor [K03110]
- yidC (MYB_02975): YidC/Oxa1 family membrane protein insertase [K03217]
- secDF (MYB_02365): SecD/SecF fusion protein [K12257]
